Cytoskeleton organisation > microtubular network > microtubule Tubulin heterodimer formation > Augmin gamma-Tubulin Ring Complex recruiting complex > component AUG2
Cucumis sativus L., MapMan bin assignment (PLAZA 5.0)

Identifier: 20.1.2.2.2
Parent bin: Cytoskeleton organisation > microtubular network > microtubule Tubulin heterodimer formation > Augmin gamma-Tubulin Ring Complex recruiting complex

Genes assigned to this bin (1):
- CsaV3_6G015340
